AMP biosynthesis via salvage pathway in Streptomyces diastatochromogenes

Class: Purine metabolism. Proteins placed by automatic annotation (unreviewed entries).

Sub-pathway: AMP from ADP
Step 1 of 1: adenylate kinase (EC 2.7.4.3). Genes: adk (BEK98_06905, A0A233SSD5)
  AMP + ATP = 2 ADP [RHEA:12973]

Sub-pathway: AMP from adenine
Step 1 of 1: adenine phosphoribosyltransferase (EC 2.4.2.7). Genes: apt (BEK98_33905, A0A233S4G6)
  AMP + diphosphate = 5-phospho-alpha-D-ribose 1-diphosphate + adenine [RHEA:16609]
